Gluconeogenesis in Cutaneotrichosporon oleaginosum

Class: Carbohydrate biosynthesis. Proteins placed by automatic annotation (unreviewed entries).

Member: triose-phosphate isomerase (EC 5.3.1.1). Genes: CC85DRAFT_280204 (A0A0J0XD64)
  D-glyceraldehyde 3-phosphate = dihydroxyacetone phosphate [RHEA:18585]
Member: phosphoenolpyruvate carboxykinase (ATP) (EC 4.1.1.49). Genes: CC85DRAFT_290016 (A0A0J0XXT6)
  oxaloacetate + ATP = phosphoenolpyruvate + ADP + CO2 [RHEA:18617]
